A KEGG organism pathway
Organism: Nicotiana tabacum (common tobacco) (Eukaryotes > Plants > Eudicots > Nightshade family)
Genes are placed on KEGG's reference pathway by orthology. The organism may not use every step.

Genes
107782250: probable AMP deaminase [K01490; EC 3.5.4.6]
107789715: AMP deaminase-like [K01490; EC 3.5.4.6]
107795991: AMP deaminase-like [K01490; EC 3.5.4.6]
107809706: probable AMP deaminase [K01490; EC 3.5.4.6]
107763133: enolase [K01689; EC 4.2.1.11]
enolase (107776643): enolase-like [K01689; EC 4.2.1.11]
107779604: cytosolic enolase 3-like [K01689; EC 4.2.1.11]
107781796: enolase 1, chloroplastic-like [K01689; EC 4.2.1.11]
107782995: enolase-like [K01689; EC 4.2.1.11]
107792078: enolase-like [K01689; EC 4.2.1.11]
107806838: enolase [K01689; EC 4.2.1.11]
107808060: cytosolic enolase 3-like [K01689; EC 4.2.1.11]
107832416: enolase 1, chloroplastic-like [K01689; EC 4.2.1.11]
WLIM2 (107759653): LIM domain-containing protein WLIM2b-like [K09377]
107768724: LIM domain-containing protein PLIM2c-like [K09377]
107778185: LIM domain-containing protein WLIM1-like [K09377]
107781918: LIM domain-containing protein PLIM2c-like [K09377]
107783881: LIM domain-containing protein WLIM1-like [K09377]
107784827: LIM domain-containing protein PLIM2b-like [K09377]
SF3 (107792541): LIM domain-containing protein WLIM2b-like [K09377]
PLIM-2 (107796302): LIM domain-containing protein PLIM2b-like [K09377]
107799172: LIM domain-containing protein WLIM1-like [K09377]
107802998: LIM domain-containing protein WLIM1-like [K09377]
107806130: LIM domain-containing protein WLIM2b-like [K09377]
107806384: LIM domain-containing protein WLIM1-like [K09377]
PLIM1 (107810326): LIM domain-containing protein WLIM1-like [K09377]
107814489: LIM domain-containing protein WLIM1-like [K09377]
107815024: LIM domain-containing protein PLIM2c-like [K09377]
107815816: LIM domain-containing protein WLIM2b-like [K09377]
107821907: LIM domain-containing protein WLIM1-like [K09377]
107822480: LIM domain-containing protein WLIM1-like [K09377]
107823806: LIM domain-containing protein WLIM2b-like [K09377]
LIM (107824896): LIM domain-containing protein WLIM1-like [K09377]
107825250: LIM domain-containing protein PLIM2c-like [K09377]
107769373: F-actin-capping protein subunit alpha-like [K10364]
107827586: F-actin-capping protein subunit alpha-like [K10364]
107769469: probable F-actin-capping protein subunit beta [K10365]
107796924: probable F-actin-capping protein subunit beta [K10365]
107794240: uncharacterized LOC107794240 [K10375]
107804751: protein SAD1/UNC-84 domain protein 1-like [K19347]
107825682: protein SAD1/UNC-84 domain protein 1-like [K19347]

Name of this pathway: Cytoskeleton in muscle cells - Nicotiana tabacum (common tobacco)
KEGG pathway nta04820
Class: Cellular Processes > Cell motility
